EMBL GEMs Bacteroides ihuae Marseille P2824: genome-scale metabolic model of Bacteroides ihuae Marseille P2824
Built automatically with CarveMe from the RefSeq genome (Machado et al. 2018, PMID 30192979).

The model has 1361 reactions, 998 metabolites and 630 genes. Metabolites by compartment: cytosol 733, periplasm 134, extracellular space 131.
The model file names no subsystems; reactions are grouped by the subsystem or pathway that their identifiers have in BiGG, VMH, KEGG or MetaCyc, so a group may be only a fragment of its pathway.

Subsystems (reactions, genes):
- Exchange and demand reactions: 131, 0
- Cell Envelope Biosynthesis: 116, 36
- Cofactor and Prosthetic Group Biosynthesis: 102, 80
- Nucleotide Salvage Pathway: 91, 45
- Alternate Carbon Metabolism: 90, 82
- Transport, Inner Membrane: 86, 31
- Glycerophospholipid metabolism: 81, 10
- Transport: 66, 52
- Transport, Outer Membrane Porin: 40, 3
- Transport, extracellular: 34, 21
- Inorganic Ion Transport and Metabolism: 23, 14
- Purine and Pyrimidine Biosynthesis: 22, 23
- Tyrosine, Tryptophan, and Phenylalanine Metabolism: 22, 27
- Arginine and proline metabolism: 21, 17
- Lipopolysaccharide Biosynthesis / Recycling: 20, 13
- Murein Recycling: 19, 16
- Membrane Lipid Metabolism: 17, 11
- Glycolysis / Gluconeogenesis: 17, 25
- Methionine Metabolism: 16, 13
- Valine, leucine, and isoleucine metabolism: 15, 11
- Folate Metabolism: 15, 13
- Transport, Outer Membrane: 13, 4
- Reactions with no subsystem: 13, 12
- Threonine and Lysine Metabolism: 13, 11
- Pentose phosphate pathway: 13, 11
- Murein Biosynthesis: 12, 7
- Histidine metabolism: 12, 11
- Cysteine Metabolism: 9, 13
- Oxidative Phosphorylation: 9, 13
- Glycine and Serine Metabolism: 9, 8
- Membrane Metabolism: 9, 0
- Citric Acid Cycle: 8, 10
- Alanine and Aspartate Metabolism: 8, 13
- Amino Acid Metabolism: 7, 6
- 4 hydroxyphenylacetate catabolism: 6, 4
- Pyruvate metabolism: 6, 11
- Lysine metabolism: 6, 3
- Fatty Acid Metabolism: 6, 0
- Xylan Metabolism: 6, 4
- Glutamate metabolism: 6, 7
- Aromatic Compounds Degradation, B Ketoadipate pathway: 5, 1
- Methylglyoxal Metabolism: 5, 6
- Vitamins and Cofactor Biosynthesis: 5, 3
- NAD Metabolism: 5, 5
- Lysine biosynthesis: 4, 3
- Nucleotide Metabolism: 4, 4
- Nitrogen metabolism: 4, 6
- TCA cycle: 4, 4
- Energy Metabolism: 4, 5
- Central Metabolism: 4, 5
- Anaplerotic Reactions: 4, 4
- Aromatic Acid Breakdown: 3, 3
- Tyrosine metabolism: 3, 1
- Pentose and glucuronate interconversions: 3, 2
- Starch metabolism: 3, 2
- Carbohydrates and related molecules: 3, 4
- Starch and sucrose metabolism: 3, 4
- Butanoate metabolism: 3, 3
- Membrane bioenergetics: 3, 2
- Pyrimidine metabolism: 3, 3
- Mannan Metabolism: 3, 1
- Galactose metabolism: 3, 1
- Glycine, serine, alanine, and threonine metabolism: 3, 3
- Amino acids and related molecules: 3, 1
- Fatty Acid Degradation: 2, 1
- Propanoate metabolism: 2, 4
- Nucleotides: 2, 3
- Glycerolipid metabolism: 2, 1
- Tryptophan metabolism: 2, 1
- Riboflavin metabolism: 2, 2
- Glycine, serine and threonine metabolism: 2, 2
- Glucan Metabolism: 2, 3
- Nitrite metabolism: 2, 2
- Laminarine Metabolism: 2, 3
- Fructose and mannose metabolism: 2, 1
- Biomass and maintenance functions: 2, 3
- Respiration: 2, 2
- Ubiquinone and other terpenoid-quinone biosynthesis: 1, 1
- Aminosugars metabolism: 1, 0
- Coenzymes and prosthetic groups: 1, 1
- IMP Biosynthesis: 1, 1
- Phenylalanine, tyrosine and tryptophan biosynthesis: 1, 2
- Pyrimidine catabolism: 1, 1
- Fatty acid activation: 1, 1
- Fatty acid synthesis: 1, 0
- Phosphate and sulfur: 1, 0
- Respiratory chain: 1, 2
- One carbon pool by folate: 1, 2
- Glycogen Metabolism: 1, 1
- Calvin cycle/Pentose phosphate pathway: 1, 1
- Anaplerotic Pathway: 1, 0
- Terpenoid backbone biosynthesis: 1, 1
- Inositol phosphate metabolism: 1, 1
- Purine metabolism: 1, 1
- Other: 1, 0
- Nitrate Reduction Pathway: 1, 0
- Valine, leucine and isoleucine degradation: 1, 0
- Vitamin B6 metabolism: 1, 1
- Pyridoxine Metabolism: 1, 1
- Raffinose Metabolism: 1, 1
- Alternate Carbon source: 1, 1
- Secondary transporters: 1, 1
- Glycogen and sucrose metabolism: 1, 0
- Alanine, aspartate and glutamate metabolism: 1, 1
- SUC transport: 1, 0
- Sulfur metabolism: 1, 0
- Lipopolysaccharide biosynthesis: 1, 1
- Cofactor and Prosthetic Group Metabolism: 1, 6
- Thiamine metabolism: 1, 1
- Aminosugar metabolism: 1, 1

Biomass reaction Biomass reaction: 0.000215957 10-Formyltetrahydrofolate + 0.497466 L-Alanine + 0.000215957 S-Adenosyl-L-methionine + 0.286451 L-Arginine + 0.233442 L-Asparagine + 0.233442 L-Aspartate + 52.4155 ATP + 0.00504062 Calcium + 0.00504062 Chloride + 0.000557809 Coenzyme A + 9.68419e-05 Co2+ + 0.129292 CTP + 0.000686609 Cu2+ + 0.0886878 L-Cysteine + 0.0253397 DATP + 0.0261638 DCTP + 0.0261638 DGTP + 0.0253397 DTTP + 0.000215957 Flavin adenine dinucleotide oxidized + 0.00650293 Fe2+ + 0.00756142 Fe3+ + 0.254849 L-Glutamine + 0.254849 L-Glutamate + 0.59329 Glycine + 0.208303 GTP + 47.0666 H2O + 0.0917461 L-Histidine + 0.281354 L-Isoleucine + 0.189029 Potassium + 0.436303 L-Leucine + 0.332324 L-Lysine + 0.148832 L-Methionine + 0.00840103 Magnesium + 0.000215957 5,10-Methylenetetrahydrofolate + 0.000669178 Mn2+ + 9.68419e-05 Menaquinol 8 + 0.00177318 Nicotinamide adenine dinucleotide + 0.000432883 Nicotinamide adenine dinucleotide phosphate + 0.179414 L-Phenylalanine + 0.214074 L-Proline + 0.000215957 Pyridoxal 5'-phosphate + 0.000215957 Riboflavin + 0.208977 L-Serine + 0.004201 Sulfate + 0.000215957 5,6,7,8-Tetrahydrofolate + 0.000215957 Thiamine diphosphate + 0.245675 L-Threonine + 0.0550478 L-Tryptophan + 0.133541 L-Tyrosine + 0.0968419 Undecaprenyl-diphospho-N-acetylmuramoyl-(N-acetylglucosamine)-L-ala-D-glu-meso-2,6-diaminopimeloyl-D-ala-D-ala + 0.139553 UTP + 0.409798 L-Valine + 0.000330231 Zinc => 52.2462 ADP + 52.2462 H+ + 52.242 Phosphate + 0.749462 Diphosphate